MapMan bin: Amino acid metabolism > biosynthesis > pyruvate family > pyruvate-derived amino acids > ketol-acid reductoisomerase
Species: Vaccinium macrocarpon
Database: MapMan bin assignment (PLAZA 5.0)
Identifier: 4.1.3.2.2
Parent bin: Amino acid metabolism > biosynthesis > pyruvate family > pyruvate-derived amino acids

Genes assigned to this bin (2):
- vmacro06268
- vmacro12370
